Ergosterol biosynthesis in Xylaria hypoxylon

Class: Steroid metabolism. Proteins placed by automatic annotation (unreviewed entries).

Other members. Genes: E0Z10_g2994 (A0A4Z0Z8S5)
